MapMan bin: Protein translocation > nucleus > nucleocytoplasmic transport > nuclear pore complex (NPC) > transmembrane ring
Species: Selaginella moellendorffii
Database: MapMan bin assignment (PLAZA 5.0)
Identifier: 23.5.1.1.4
Parent bin: Protein translocation > nucleus > nucleocytoplasmic transport > nuclear pore complex (NPC)
Child terms with annotated genes: Protein translocation > nucleus > nucleocytoplasmic transport > nuclear pore complex (NPC) > transmembrane ring > nucleoporin (GP210) (2); Protein translocation > nucleus > nucleocytoplasmic transport > nuclear pore complex (NPC) > transmembrane ring > nucleoporin (NDC1) (1)

Protein translocation > nucleus > nucleocytoplasmic transport > nuclear pore complex (NPC) > transmembrane ring > nucleoporin (GP210) (2):
SMO144G0155, SMO145G0002

Protein translocation > nucleus > nucleocytoplasmic transport > nuclear pore complex (NPC) > transmembrane ring > nucleoporin (NDC1) (1):
SMO358G0536
